Pathway: Carbapenem biosynthesis - Peptoclostridium acidaminophilum
KEGG pathway eac00332
Organism: Peptoclostridium acidaminophilum (Prokaryotes > Bacteria > Clostridia > Peptoclostridium)
Derived from the reference map by orthology, which does not show that the pathway is active here.
Class: Metabolism > Biosynthesis of other secondary metabolites

Carbapenems are broad-spectrum beta-lactam antibiotics, which are often considered as the antibiotics of last resort. A naturally occurring carbapenem, thienamycin, was first discovered in Streptomyces cattleya. This diagram shows how a simple carbapenem, carbapenem-3-carboxylate, is synthesized from malonyl-CoA and pyrroline-5-carboxylate. For structurally complex carbapenems, such as thienamycin, olivanic acid, epi-thienamycin and carbapenems of the OA-6129 group, uncertainty remains about the mechanism and timing for the inversion of the C-5 carbapenam bridgehead, the desaturation of the C-2/C-3 bond and the attachment of the C-2 and C-6 side chains.

Reactions:
- L-Glutamate => L-Glutamyl 5-phosphate. ATP + L-Glutamate <=> ADP + L-Glutamyl 5-phosphate (R00239, EC 2.7.2.11). Catalysed by glutamate 5-kinase: proB (EAL2_c18610).
- L-Glutamyl 5-phosphate => L-Glutamate 5-semialdehyde. L-Glutamate 5-semialdehyde + Orthophosphate + NADP+ <=> L-Glutamyl 5-phosphate + NADPH + H+ (R03313, EC 1.2.1.41). Catalysed by glutamate-5-semialdehyde dehydrogenase: proA (EAL2_808p00870).
